EMBL GEMs Tetrasphaera elongata Lp2: Fatty Acid Metabolism
Organism: Tetrasphaera elongata Lp2
3 reactions and 3 genes.
The model file names no subsystems; reactions are grouped by the subsystem or pathway that their identifiers have in BiGG, VMH, KEGG or MetaCyc, so a group may be only a fragment of its pathway.

- H+ + NADPH + O2 + Palmitoyl-CoA (n-C16:0CoA) → 2 H2O + Hexadecenoyl-CoA (n-C16:1CoA) + NADP+ in the cytosol. Palmitoyl CoA desaturase  n C160CoA   n C161CoA (EC 1.14.19.1), encoded by WP_010849090.1.
- H+ + NADPH + O2 + Stearoyl-CoA (n-C18:0CoA) → 2 H2O + NADP+ + Octadecenoyl-CoA (n-C18:1CoA) in the cytosol. Stearoyl CoA desaturase  n C180CoA   n C181CoA (EC 1.14.19.1), encoded by WP_010850345.1.
- Dodecanoate (n-C12:0) + 3 H+ + Malonyl-CoA + 2 NADPH → CO2 + CoA + H2O + 2 NADP+ + Tetradecanoate (n-C14:0) in the cytosol. Fatty acid synthase  n C140 (EC 2.3.1.85), encoded by WP_010851144.1.